One subsystem of EMBL GEMs Granulicella rosea DSM 18704, a genome-scale metabolic model of Granulicella rosea DSM 18704: 6 reactions and 4 genes.
The model file names no subsystems; reactions are grouped by the subsystem or pathway that their identifiers have in BiGG, VMH, KEGG or MetaCyc, so a group may be only a fragment of its pathway.

- H2O + Xylan (4 backbone units, 1 glcur side chain) <=> D-Glucuronate + Xylotetraose in the cytosol. Alpha-glucuronidase, de-branching xylan, encoded by WP_089410028.1.
- 3 H2O + Xylotetraose <=> 4 D-Xylose in the cytosol. Exo-xylosidase, encoded by WP_089409924.1 or WP_089409981.1.
- 2 H2O + Xylotriose <=> 3 D-Xylose in the cytosol. Exo-xylosidase, encoded by WP_089409924.1 or WP_089409981.1.
- H2O + Xylobiose <=> 2 D-Xylose in the cytosol. Exo-xylosidase, encoded by WP_089409924.1 or WP_089409981.1.
- H2O + Xylan (12 backbone units, 3 glcur side chain) => Xylan (4 backbone units, 1 glcur side chain) + Xylan (8 backbone units, 2 glcur side chain) in the extracellular space. Xylanase (endo-acting) (extracellular), encoded by WP_089407708.1.
- H2O + Xylan (8 backbone units, 2 glcur side chain) => 2 Xylan (4 backbone units, 1 glcur side chain) in the extracellular space. Xylanase (endo-acting) (extracellular), encoded by WP_089407708.1.

Genes: WP_089410028.1, WP_089407708.1, WP_089409924.1, WP_089409981.1

Subsystem: Xylan Metabolism